# slc50a1
Organism: Xenopus tropicalis
Protein name: Sugar transporter SWEET1

Receptors in cell-cell communication lists:
- crhr2: listed by ConnectomeDB2025; inferred from the human pair; PMID 11329063